Galactarate degradation in Chania multitudinisentens RB-25

Class: Carbohydrate acid metabolism. Proteins placed by automatic annotation (unreviewed entries).

Sub-pathway: D-glycerate from galactarate
Step 1 of 3: galactarate dehydratase (EC 4.2.1.42). Genes: garD (Z042_16575, W0LBE3)
  galactarate = 5-dehydro-4-deoxy-D-glucarate + H2O [RHEA:16005]
Step 2 of 3: 2-dehydro-3-deoxyglucarate aldolase (EC 4.1.2.20). Genes: garL (Z042_16590, W0LF69)
  5-dehydro-4-deoxy-D-glucarate = 2-hydroxy-3-oxopropanoate + pyruvate [RHEA:27726]
  2-dehydro-3-deoxy-D-glucarate = 2-hydroxy-3-oxopropanoate + pyruvate [RHEA:10268]
  D-glyceraldehyde + pyruvate = 2-dehydro-3-deoxy-L-galactonate [RHEA:80055]
Step 3 of 3: 2-hydroxy-3-oxopropionate reductase (EC 1.1.1.60). Genes: garR (Z042_16595, W0LGF2)
  (R)-glycerate + NADP(+) = 2-hydroxy-3-oxopropanoate + NADPH + H(+) [RHEA:18841]
  (R)-glycerate + NAD(+) = 2-hydroxy-3-oxopropanoate + NADH + H(+) [RHEA:18845]
